# Choline metabolism in cancer - Saimiri boliviensis boliviensis (Bolivian squirrel monkey)
KEGG pathway sbq05231
Organism: Saimiri boliviensis boliviensis (Bolivian squirrel monkey) (Eukaryotes > Animals > Mammals > Primates)
Projected from a reference pathway through KEGG orthologs, so not all of it need apply to this organism.
Class: Human Diseases > Cancer: overview

Abnormal choline metabolism is emerging as a metabolic hallmark that is associated with oncogenesis and tumour progression. Following transformation, oncogenic signalling via pathways such as the RAS and PI3K-AKT pathways, and transcription factors associated with oncogenesis such as hypoxia-inducible factor 1 (HIF1) mediate overexpression and activation of choline cycle enzymes, which causes increased levels of choline-containing precursors and breakdown products of membrane phospholipids. These products of choline phospholipid metabolism, such as phosphocholine (PCho), diacylglycerol (DAG) and phosphatidic acid, may function as second messengers that are essential for the mitogenic activity of growth factors, particularly in the activation of the ras-raf-1-MAPK cascade and protein kinase C pathway.

Interactions and regulation (reference wiring, genes placed by orthology)
* EGF group (EGF, PDGFA, PDGFB, PDGFC, PDGFD) activates EGFR/PDGFRA/PDGFRB.
* EGFR/PDGFRA/PDGFRB activates GRB2 and PIK3CB group (PIK3CB, PIK3CA, PIK3CD, PIK3R1, PIK3R2, PIK3R3).
* GRB2 activates SOS1/SOS2.
* SOS1/SOS2 activates HRAS/KRAS/NRAS.
* HRAS/KRAS/NRAS activates RAF1 and RALGDS.
* HRAS/KRAS/NRAS indirectly activates PLD1/PLD2 and PLCG1.
* RAF1 indirectly activates PLD1/PLD2 and CHKA/CHKB.
* RAF1 activates MAP2K1/MAP2K2 by phosphorylation.
* MAP2K1/MAP2K2 activates MAPK3/MAPK1 by phosphorylation.
* MAPK3/MAPK1 inhibits PCYT1A/PCYT1B by phosphorylation.
* MAPK3/MAPK1 induces expression of PLA2G4F group (PLA2G4F, PLA2G4D, PLA2G4E, PLA2G4B, PLA2G4A).
* RALGDS activates MAPK9/MAPK8/MAPK10.
* RALGDS indirectly activates PLD1/PLD2 and CHKA/CHKB.
* MAPK9/MAPK8/MAPK10 inhibits PCYT1A/PCYT1B by phosphorylation.
* MAPK9/MAPK8/MAPK10 induces expression of PLA2G4F group.
* PIK3CB group activates Phosphatidylinositol-3,4,5-trisphosphate.
* PIK3CB group indirectly activates CHKA/CHKB and PLD1/PLD2.
* Phosphatidylinositol-3,4,5-trisphosphate activates PDPK1.
* PDPK1 activates AKT1/AKT2/AKT3.
* AKT1/AKT2/AKT3 inhibits TSC1/TSC2 by phosphorylation.
* SP1 indirectly activates SLC5A7 group (SLC5A7, SLC44A1, SLC44A5, SLC44A4, SLC44A2, SLC44A3, SLC22A1, SLC22A2, SLC22A3, SLC22A4, SLC22A5).
* HIF1A indirectly activates CHKA/CHKB.
* Phosphatidate activates RAF1, MTOR, PIP5K1C/PIP5K1B/PIP5K1A and RAC1/RAC2/RAC3.
* MTOR activates RPS6KB2/RPS6KB1 by phosphorylation.
* MTOR inhibits EIF4EBP1/101030055 [EIF4EBP1] by phosphorylation.
* RAC1/RAC2/RAC3 indirectly activates WASF1/WASF2/WASF3.
* PIP5K1C/PIP5K1B/PIP5K1A indirectly activates WAS.
* JUN/FOS indirectly activates CHKA/CHKB.
* SP1 indirectly activates PLD1/PLD2.
* SP1 indirectly activates PCYT1A/PCYT1B.
* Diacylglycerol activates PRKCA/PRKCB/PRKCG.

Genes
* PIP5K1C (101035105): phosphatidylinositol 4-phosphate 5-kinase type-1 gamma isoform X1 [K00889; EC 2.7.1.68]
* PIP5K1B (101044308): phosphatidylinositol 4-phosphate 5-kinase type-1 beta [K00889; EC 2.7.1.68]
* PIP5K1A (104649929): phosphatidylinositol 4-phosphate 5-kinase type-1 alpha [K00889; EC 2.7.1.68]
* DGKK (101038911): diacylglycerol kinase kappa [K00901; EC 2.7.1.107]
* DGKE (101044628): diacylglycerol kinase epsilon [K00901; EC 2.7.1.107]
* DGKZ (101045285): diacylglycerol kinase zeta isoform X8 [K00901; EC 2.7.1.107]
* DGKB (101045829): diacylglycerol kinase beta isoform X3 [K00901; EC 2.7.1.107]
* DGKI (101047055): diacylglycerol kinase iota [K00901; EC 2.7.1.107]
* DGKQ (101047917): diacylglycerol kinase theta isoform X1 [K00901; EC 2.7.1.107]
* DGKH (101052377): diacylglycerol kinase eta isoform X2 [K00901; EC 2.7.1.107]
* DGKA (101053273): diacylglycerol kinase alpha isoform X2 [K00901; EC 2.7.1.107]
* DGKD (101053362): diacylglycerol kinase delta isoform X1 [K00901; EC 2.7.1.107]
* DGKG (101053945): diacylglycerol kinase gamma isoform X8 [K00901; EC 2.7.1.107]
* PIK3CB (101027982): phosphatidylinositol 4,5-bisphosphate 3-kinase catalytic subunit beta isoform isoform X1 [K00922; EC 2.7.1.153]
* PIK3CA (101029768): phosphatidylinositol 4,5-bisphosphate 3-kinase catalytic subunit alpha isoform [K00922; EC 2.7.1.153]
* PIK3CD (101052779): phosphatidylinositol 4,5-bisphosphate 3-kinase catalytic subunit delta isoform isoform X1 [K00922; EC 2.7.1.153]
* PCYT1A (101036968): choline-phosphate cytidylyltransferase [K00968; EC 2.7.7.15]
* PCYT1B (101038919): choline-phosphate cytidylyltransferase [K00968; EC 2.7.7.15]
* CHPT1 (101052362): diacylglycerol cholinephosphotransferase [K00994; EC 2.7.8.2]
* PPAP2A (101033570): lipid phosphate phosphohydrolase 1 isoform X2 [K01080; EC 3.1.3.4, 3.1.3.113, 3.1.3.114, 3.1.3.115]
* PPAP2B (101048272): lipid phosphate phosphohydrolase 3 [K01080; EC 3.1.3.4, 3.1.3.113, 3.1.3.114, 3.1.3.115]
* PPAP2C (101052893): lipid phosphate phosphohydrolase 2 [K01080; EC 3.1.3.4, 3.1.3.113, 3.1.3.114, 3.1.3.115]
* PLD1 (101028583): phospholipase D1 isoform X1 [K01115; EC 3.1.4.4]
* PLD2 (101035480): phospholipase D2 isoform X1 [K01115; EC 3.1.4.4]
* PLCG1 (101046976): LOW QUALITY PROTEIN: 1-phosphatidylinositol 4,5-bisphosphate phosphodiesterase gamma-1 [K01116; EC 3.1.4.11]
* PIK3R1 (101032496): phosphatidylinositol 3-kinase regulatory subunit alpha isoform X1 [K02649]
* PIK3R2 (101033359): phosphatidylinositol 3-kinase regulatory subunit beta [K02649]
* PIK3R3 (101050592): phosphatidylinositol 3-kinase regulatory subunit gamma isoform X1 [K02649]
* PRKCA (101046010): protein kinase C alpha type isoform X1 [K02677; EC 2.7.11.13]
* HRAS (101047663): GTPase HRas isoform X2 [K02833]
* SOS1 (101036943): son of sevenless homolog 1 [K03099]
* SOS2 (101046427): son of sevenless homolog 2 [K03099]
* EGF (101052478): pro-epidermal growth factor [K04357]
* PDGFA (101034511): platelet-derived growth factor subunit A isoform X6 [K04359]
* EGFR (101047461): epidermal growth factor receptor [K04361; EC 2.7.10.1]
* PDGFRA (101040156): platelet-derived growth factor receptor alpha isoform X1 [K04363; EC 2.7.10.1]
* GRB2 (101038666): growth factor receptor-bound protein 2 [K04364]
* RAF1 (101054052): RAF proto-oncogene serine/threonine-protein kinase isoform X2 [K04366; EC 2.7.11.1]
* MAP2K1 (101040361): dual specificity mitogen-activated protein kinase kinase 1 [K04368; EC 2.7.12.2]
* MAP2K2 (101036151): dual specificity mitogen-activated protein kinase kinase 2 [K04369; EC 2.7.12.2]
* MAPK3 (101038546): mitogen-activated protein kinase 3 [K04371; EC 2.7.11.24]
* MAPK1 (101043202): mitogen-activated protein kinase 1 [K04371; EC 2.7.11.24]
* FOS (101046701): proto-oncogene c-Fos [K04379]
* RAC1 (101042808): ras-related C3 botulinum toxin substrate 1 [K04392]
* MAPK9 (101027742): mitogen-activated protein kinase 9 isoform X4 [K04440; EC 2.7.11.24]
* MAPK8 (101039160): mitogen-activated protein kinase 8 isoform X1 [K04440; EC 2.7.11.24]
* MAPK10 (101048066): mitogen-activated protein kinase 10 isoform X1 [K04440; EC 2.7.11.24]
* JUN (101043809): transcription factor AP-1 [K04448]
* AKT1 (101034861): RAC-alpha serine/threonine-protein kinase [K04456; EC 2.7.11.1]
* AKT2 (101040766): RAC-beta serine/threonine-protein kinase isoform X1 [K04456; EC 2.7.11.1]
* AKT3 (101045714): RAC-gamma serine/threonine-protein kinase isoform X1 [K04456; EC 2.7.11.1]
* SP1 (101048381): transcription factor Sp1 [K04684]
* RPS6KB2 (101033758): ribosomal protein S6 kinase beta-2 isoform X1 [K04688; EC 2.7.11.1]
* RPS6KB1 (101038541): ribosomal protein S6 kinase beta-1 isoform X1 [K04688; EC 2.7.11.1]
* PDGFRB (101040158): platelet-derived growth factor receptor beta [K05089; EC 2.7.10.1]
* PDGFC (101038849): platelet-derived growth factor C isoform X1 [K05450]
* PDGFD (101049234): platelet-derived growth factor D isoform X1 [K05450]
* WAS (101051876): wiskott-Aldrich syndrome protein isoform X1 [K05747]
* WASF2 (101045414): wiskott-Aldrich syndrome protein family member 2 [K05748]
* WASF1 (101046766): wiskott-Aldrich syndrome protein family member 1 isoform X1 [K05753]
* WASF3 (101041139): wiskott-Aldrich syndrome protein family member 3 isoform X1 [K06083]
* 104652028: lysophospholipase I [K06128; EC 3.1.1.5]
* PDPK1 (101032521): 3-phosphoinositide-dependent protein kinase 1 [K06276; EC 2.7.11.1]
* SLC44A1 (101045660): choline transporter-like protein 1 isoform X2 [K06515]
* MTOR (101047083): serine/threonine-protein kinase mTOR [K07203; EC 2.7.11.1]
* EIF4EBP1 (101029508): eukaryotic translation initiation factor 4E-binding protein 1 [K07205]
* 101030055: eukaryotic translation initiation factor 4E binding protein 1 [K07205]
* TSC1 (101028002): hamartin isoform X1 [K07206]
* TSC2 (101031475): tuberin isoform X5 [K07207]
* KRAS (101047035): GTPase KRas isoform X1 [K07827]
* NRAS (101036877): GTPase NRas [K07828]
* RAC2 (101029481): ras-related C3 botulinum toxin substrate 2 [K07860]
* RAC3 (101046124): ras-related C3 botulinum toxin substrate 3 [K07861]
* SLC22A1 (101027460): MFS transporter, OCT family, solute carrier family 22 (organic cation transporter), member 1 [K08198]
* SLC22A2 (101042083): MFS transporter, OCT family, solute carrier family 22 (organic cation transporter), member 2 [K08199]
* SLC22A3 (101027990): MFS transporter, OCT family, solute carrier family 22 (organic cation transporter), member 3 [K08200]
* SLC22A4 (101041146): MFS transporter, OCT family, solute carrier family 22 (organic cation transporter), member 4/5/21 [K08202]
* SLC22A5 (101042626): MFS transporter, OCT family, solute carrier family 22 (organic cation transporter), member 4/5/21 [K08202]
* HIF1A (101044689): hypoxia-inducible factor 1-alpha isoform X2 [K08268]
* RALGDS (101029174): ral guanine nucleotide dissociation stimulator [K08732]
* CHKA (101045958): choline/ethanolamine kinase [K14156; EC 2.7.1.32, 2.7.1.82]
* CHKB (101046217): choline/ethanolamine kinase [K14156; EC 2.7.1.32, 2.7.1.82]
* SLC5A7 (101046469): solute carrier family 5 (high affinity choline transporter), member 7 [K14387]
* SLC44A3 (101029053): solute carrier family 44 (choline transporter-like protein), member 3 [K15282]
* SLC44A5 (101034360): choline transporter-like protein 5 isoform X2 [K15377]
* SLC44A4 (101036404): choline transporter-like protein 4 [K15377]
* SLC44A2 (101041405): choline transporter-like protein 2 isoform X4 [K15377]
* PLA2G4F (101036859): cytosolic phospholipase A2 zeta [K16342; EC 3.1.1.4]
* PLA2G4D (101037291): cytosolic phospholipase A2 delta [K16342; EC 3.1.1.4]
* PLA2G4E (101037621): cytosolic phospholipase A2 epsilon [K16342; EC 3.1.1.4]
* PLA2G4B (101038256): cytosolic phospholipase A2 beta isoform X1 [K16342; EC 3.1.1.4]
* PLA2G4A (101054434): cytosolic phospholipase A2 [K16342; EC 3.1.1.4]
* PDGFB (101043776): platelet-derived growth factor subunit B isoform X1 [K17386]
* GPCPD1 (101052158): glycerophosphocholine phosphodiesterase GPCPD1 [K18695; EC 3.1.4.2]
* PRKCB (101039384): protein kinase C beta type isoform X1 [K19662; EC 2.7.11.13]
* PRKCG (101032613): protein kinase C gamma type [K19663; EC 2.7.11.13]
